Oxylipin biosynthesis in Ipomoea batatas

Class: Lipid metabolism. Proteins placed by automatic annotation (unreviewed entries).

Other members. Genes: A0A142KXJ1, 13-LOX (A0A142KXJ3)
